Coenzyme metabolism > pyridoxalphosphate biosynthesis > pyridoxal 5'-phosphate synthase complex
Ananas comosus, MapMan bin assignment (PLAZA 5.0)

Identifier: 7.7.1
Parent bin: Coenzyme metabolism > pyridoxalphosphate biosynthesis
Child terms with annotated genes: Coenzyme metabolism > pyridoxalphosphate biosynthesis > pyridoxal 5'-phosphate synthase complex > synthase component (2); Coenzyme metabolism > pyridoxalphosphate biosynthesis > pyridoxal 5'-phosphate synthase complex > glutaminase component (1)

Coenzyme metabolism > pyridoxalphosphate biosynthesis > pyridoxal 5'-phosphate synthase complex > synthase component (2):
- LOC109718926 (probable pyridoxal 5'-phosphate synthase subunit PDX1)
- LOC109721123 (probable pyridoxal 5'-phosphate synthase subunit PDX1.1)

Coenzyme metabolism > pyridoxalphosphate biosynthesis > pyridoxal 5'-phosphate synthase complex > glutaminase component (1):
Aco024999
